Organism: Malus domestica
Source: MapMan bin assignment (PLAZA 5.0)

Subgroup 1 (4):
MD03G1220300, MD15G1003800, MD01G1103000, MD08G1004400

Subgroup 2 (3):
MD15G1016200 MD15G1018300 MD08G1017300

MapMan bin: Chromatin organisation > post-translational histone modification > histone lysine methylation > AOD group histone demethylase activities
Identifier: 12.3.3.7
Parent bin: Chromatin organisation > post-translational histone modification > histone lysine methylation
Child terms with annotated genes: Chromatin organisation > post-translational histone modification > histone lysine methylation > AOD group histone demethylase activities > lysine-specific demethylase (LDL/KDM1) (4); Chromatin organisation > post-translational histone modification > histone lysine methylation > AOD group histone demethylase activities > lysine-specific demethylase (LDL3) (3)
